Bacteriochlorophyll biosynthesis in Calothrix parasitica NIES-267

Class: Porphyrin-containing compound metabolism. Proteins placed by automatic annotation (unreviewed entries).

Member: ferredoxin:protochlorophyllide reductase (ATP-dependent) (EC 1.3.7.7). Genes: chlB (NIES267_68550, A0A1Z4M1F9)
  chlorophyllide a + oxidized 2[4Fe-4S]-[ferredoxin] + 2 ADP + 2 phosphate = protochlorophyllide a + reduced 2[4Fe-4S]-[ferredoxin] + 2 ATP + 2 H2O [RHEA:28202]
